Serine biosynthesis in Candidatus Pristimantibacillus lignocellulolyticus

Genome GCA_023639215.1 (Bacilli); 4 of 4 orthologous groups present.

- SerA, Phosphoglycerate dehydrogenase (COG0111; EC 1.1.1.95): NAG76_20390 (URN94154.1, 529 aa)
  (2R)-3-phosphoglycerate + NAD(+) = 3-phosphooxypyruvate + NADH + H(+)
- SerC, Phosphoserine aminotransferase (COG1932; EC 2.6.1.52): NAG76_00215 (URN94720.1, 361 aa)
  (1) O-phospho-L-serine + 2-oxoglutarate = 3-phosphooxypyruvate + L-glutamate. (2) 4-(phosphooxy)-L-threonine + 2-oxoglutarate = (R)-3-hydroxy-2-oxo-4-phosphooxybutanoate + L-glutamate
- SerB, Phosphoserine phosphatase (COG0560; EC 3.1.3.3): NAG76_01545 (URN94970.1, 209 aa)
  (1) O-phospho-L-serine + H2O = L-serine + phosphate. (2) O-phospho-D-serine + H2O = D-serine + phosphate
- GlyA, Glycine/serine hydroxymethyltransferase (COG0112; EC 2.1.2.1): NAG76_07380 (URN96042.1, 415 aa)
  (6R)-5,10-methylene-5,6,7,8-tetrahydrofolate + glycine + H2O = (6S)-5,6,7,8-tetrahydrofolate + L-serine
